A KEGG organism pathway
Organism: Periplaneta americana (American cockroach) (Eukaryotes > Animals > Insects > other Insecta)
Genes are placed on KEGG's reference pathway by orthology. The organism may not use every step.

## Reaction sequence 1
(1) L-Glutamate => 4-Aminobutanoate. L-Glutamate <=> 4-Aminobutanoate + CO2 (R00261, EC 4.1.1.15). Catalysed by glutamate decarboxylase: Gad1 (138715045).
(2) 4-Aminobutanoate <=> Succinate semialdehyde. 4-Aminobutanoate + 2-Oxoglutarate <=> Succinate semialdehyde + L-Glutamate (R01648, EC 2.6.1.19). Catalysed by 4-aminobutyrate aminotransferase / (S)-3-amino-2-methylpropionate transaminase: Gabat (138706039).
(3) Succinate semialdehyde => Succinate. Succinate semialdehyde + NAD+ + H2O <=> Succinate + NADH + H+ (R00713, EC 1.2.1.24). Catalysed by succinate-semialdehyde dehydrogenase: Ssadh (138708199).

## Reaction sequence 2 (genes listed for only part of it)
(1) Acetyl-CoA <=> Acetoacetyl-CoA. 2 Acetyl-CoA <=> CoA + Acetoacetyl-CoA (R00238, EC 2.3.1.9). Catalysed by acetyl-CoA C-acetyltransferase: Acat1 (138698602), Acat2 (138708894).
(2) Acetoacetyl-CoA + Acetyl-CoA => (S)-3-Hydroxy-3-methylglutaryl-CoA. (S)-3-Hydroxy-3-methylglutaryl-CoA + CoA <=> Acetyl-CoA + H2O + Acetoacetyl-CoA (R01978, EC 2.3.3.10). Catalysed by hydroxymethylglutaryl-CoA synthase: 138696169, 138707544.
(3) (S)-3-Hydroxy-3-methylglutaryl-CoA => Acetoacetate + Acetyl-CoA. (S)-3-Hydroxy-3-methylglutaryl-CoA <=> Acetyl-CoA + Acetoacetate (R01360, EC 4.1.3.4). Catalysed by hydroxymethylglutaryl-CoA lyase: Hmgcl (138696933).
(4) Acetoacetate <=> (R)-3-Hydroxybutanoate. (R)-3-Hydroxybutanoate + NAD+ <=> Acetoacetate + NADH + H+ (R01361, EC 1.1.1.30). Catalysed by 3-hydroxybutyrate dehydrogenase: 138701202, 138701203, 138703158, 138704821, 138704826, 138704827, 138704832, 138704833, 138704834, 138709585.
(5) From the product of step 3: Acetoacetate => Acetone. Reaction R01366. No gene is listed for this step.

## Further reactions
- Acetoacetate <=> Acetoacetyl-CoA. Succinyl-CoA + Acetoacetate <=> Succinate + Acetoacetyl-CoA (R00410, EC 2.8.3.5). Catalysed by 3-oxoacid CoA-transferase: SCOT (138694762).
- Butanoyl-CoA => Crotonoyl-CoA. Butanoyl-CoA + FAD <=> FADH2 + Crotonoyl-CoA (R01175, EC 1.3.8.1). Catalysed by butyryl-CoA dehydrogenase: Arc42 (138700908), 138715216.
- Crotonoyl-CoA <=> (S)-3-Hydroxybutanoyl-CoA. (S)-3-Hydroxybutanoyl-CoA <=> Crotonoyl-CoA + H2O (R03026, EC 4.2.1.17). Catalysed by enoyl-CoA hydratase: 138701724, 138701725, 138705961, 138705962; enoyl-CoA hydratase / long-chain 3-hydroxyacyl-CoA dehydrogenase: Mtpalpha (138694398).
- (S)-3-Hydroxybutanoyl-CoA <=> Acetoacetyl-CoA. (S)-3-Hydroxybutanoyl-CoA + NAD+ <=> Acetoacetyl-CoA + NADH + H+ (R01975, EC 1.1.1.35). Catalysed by 3-hydroxyacyl-CoA dehydrogenase: 138700270.
- 2-Oxoglutarate => 2-Hydroxyglutarate. 2-Hydroxyglutarate + FAD <=> 2-Oxoglutarate + FADH2 (R03534, EC 1.1.99.2). Catalysed by 2-hydroxyglutarate dehydrogenase: L2HGDH (138714798).

## Other genes on the map
- 138700269: hydroxyacyl-coenzyme
- 138700271: hydroxyacyl-coenzyme

Name of this pathway: Butanoate metabolism - Periplaneta americana (American cockroach)
KEGG pathway pame00650
Class: Metabolism > Carbohydrate metabolism

## Modules complete in this genome
- GABA (gamma-Aminobutyrate) shunt (M00027)
